Organism: Selaginella moellendorffii
Source: MapMan bin assignment (PLAZA 5.0)

Genes assigned to this bin (6):
SMO081G0001, SMO143G0296, SMO118G0326, SMO133G0013, SMO171G0103, SMO143G0183

MapMan bin: Protein modification > phosphorylation > TKL protein kinase superfamily > protein kinase (LysM)
Identifier: 18.4.1.21
Parent bin: Protein modification > phosphorylation > TKL protein kinase superfamily
